Pentose and glucuronate interconversion in Tritonibacter horizontis

Class: Carbohydrate metabolism. Proteins placed by automatic annotation (unreviewed entries).

Member: glucuronate isomerase (EC 5.3.1.12). Genes: uxaC_2 (TRIHO_44240, A0A132BQ77)
  D-glucuronate = D-fructuronate [RHEA:13049]
Member: mannonate dehydratase (EC 4.2.1.8). Genes: uxuA_3 (TRIHO_44190, A0A132BQD1), uxuA_2 (TRIHO_35680, A0A132BTA1), uxuA_1 (TRIHO_30500, A0A132BUK0)
  D-mannonate = 2-dehydro-3-deoxy-D-gluconate + H2O [RHEA:20097]
Member: glucuronate isomerase (EC 5.3.1.12). Genes: uxaC_1 (TRIHO_30420, A0A132BUG5)
  aldehydo-D-galacturonate = keto-D-tagaturonate [RHEA:27702]
  D-glucuronate = D-fructuronate [RHEA:13049]
